# Proteasome - Rhincodon typus (whale shark)
KEGG pathway rtp03050
Organism: Rhincodon typus (whale shark) (Eukaryotes > Animals > other Vertebrates > Cartilaginous fishes)
Genes are placed on KEGG's reference pathway by orthology. The organism may not use every step.
Class: Genetic Information Processing > Folding, sorting and degradation

The proteasome is a protein-destroying apparatus involved in many essential cellular functions, such as regulation of cell cycle, cell differentiation, signal transduction pathways, antigen processing for appropriate immune responses, stress signaling, inflammatory responses, and apoptosis. It is capable of degrading a variety of cellular proteins in a rapid and timely fashion and most substrate proteins are modified by ubiquitin before their degradation by the proteasome. The proteasome is a large protein complex consisting of a proteolytic core called the 20S particle and ancillary factors that regulate its activity in various ways. The most common form is the 26S proteasome containing one 20S core particle and two 19S regulatory particles that enable the proteasome to degrade ubiquitinated proteins by an ATP-dependent mechanism. Another form is the immunoproteasome containing two 11S regulatory particles, PA28 alpha and PA28 beta, which are induced by interferon gamma under the conditions of intensified immune response. Other regulatory particles include PA28 gamma and PA200. Although PA28 gamma also belongs to a family of activators of the 20S proteasome, it is localized within the nucleus and forms a homoheptamer. PA28 gamma has been implicated in the regulation of cell cycle progression and apoptosis. PA200 has been identified as a large nuclear protein that stimulates proteasomal hydrolysis of peptides.

Genes:
  psma1 (109936228): proteasome subunit alpha type-1 isoform X1 [K02725; EC 3.4.25.1]
  psma2a (109911737): proteasome subunit alpha type-2 [K02726; EC 3.4.25.1]
  psma3 (109916347): proteasome subunit alpha type-3 [K02727; EC 3.4.25.1]
  psma4 (109921002): proteasome subunit alpha type-4 [K02728; EC 3.4.25.1]
  psma5 (109926782): proteasome subunit alpha type-5 [K02729; EC 3.4.25.1]
  psma6a (109913167): proteasome subunit alpha type-6a isoform X1 [K02730; EC 3.4.25.1]
  109937201: proteasome subunit alpha type-6-like isoform X1 [K02730; EC 3.4.25.1]
  109927127: proteasome subunit alpha type-7 [K02731; EC 3.4.25.1]
  109938560: proteasome subunit alpha type-7 isoform X1 [K02731; EC 3.4.25.1]
  psmb1 (109926686): proteasome subunit beta type-1 [K02732; EC 3.4.25.1]
  psmb2 (109911984): 20S proteasome subunit beta 4 [K02734; EC 3.4.25.1]
  psmb3 (109933471): proteasome subunit beta type-3 [K02735; EC 3.4.25.1]
  psmb4 (109924066): proteasome subunit beta type-4 [K02736; EC 3.4.25.1]
  109922221: 20S proteasome subunit beta 1 [K02738; EC 3.4.25.1]
  109913776: proteasome subunit beta type-7-like [K02739; EC 3.4.25.1]
  psmb7 (109935678): proteasome subunit beta type-7 [K02739; EC 3.4.25.1]
  109939102: proteasome subunit beta type-8-like isoform X2 [K02740; EC 3.4.25.1]
  125486905: LOW QUALITY PROTEIN: proteasome subunit beta type-8-like [K02740; EC 3.4.25.1]
  109939103: proteasome subunit beta type-9 isoform X1 [K02741; EC 3.4.25.1]
  psmd2 (109928181): 26S proteasome non-ATPase regulatory subunit 2 [K03028]
  psmd4a (109917352): 26S proteasome non-ATPase regulatory subunit 4a [K03029]
  psmd14 (109932610): 26S proteasome non-ATPase regulatory subunit 14 [K03030]
  psmd8 (109921142): 26S proteasome non-ATPase regulatory subunit 8 [K03031]
  psmd1 (109938888): 26S proteasome non-ATPase regulatory subunit 1 [K03032]
  psmd3 (109921615): 26S proteasome non-ATPase regulatory subunit 3 [K03033]
  psmd12 (109912095): 26S proteasome non-ATPase regulatory subunit 12 [K03035]
  109930021: 26S proteasome non-ATPase regulatory subunit 11 [K03036]
  psmd6 (109916943): 26S proteasome non-ATPase regulatory subunit 6 [K03037]
  psmd7 (109914356): 26S proteasome non-ATPase regulatory subunit 7 [K03038]
  psmd13 (109926092): 26S proteasome non-ATPase regulatory subunit 13 [K03039]
  109935957: 26S proteasome non-ATPase regulatory subunit 13 isoform X1 [K03039]
  psmc2 (109937429): 26S proteasome regulatory subunit 7 [K03061]
  109913564: 26S proteasome regulatory subunit 4 [K03062]
  psmc4 (109926638): 26S proteasome regulatory subunit 6B [K03063]
  psmc6 (109912466): 26S proteasome regulatory subunit 10B [K03064]
  psmc3 (109916835): 26S proteasome regulatory subunit 6A isoform X1 [K03065]
  psmc5 (109927329): 26S proteasome regulatory subunit 8 [K03066]
  109928154: interferon gamma-like [K04687]
  adrm1 (109927123): proteasomal ubiquitin receptor ADRM1 isoform X1 [K06691]
  psmd9 (109922615): 26S proteasome non-ATPase regulatory subunit 9 isoform X1 [K06693]
  109912277: proteasome activator complex subunit 3 [K06698]
  109914746: proteasome activator complex subunit 4 isoform X1 [K06699]
  109927632: proteasome maturation protein [K11599]
